Organism: Lactuca sativa
Source: LettuceCyc enzyme list, placed on PMN pathways by enzyme name (computationally predicted pathway/genome database)

Reaction steps:
1. H+ + ent-kaurene + dioxygen + NADPH => H2O + NADP+ + ent-kaurenol (EC 1.14.13.78)
   enzyme: ent-kaur-16-ene oxidase, encoded by LSAT_1_V5_GN_4_123301, LSAT_1_V5_GN_4_123261, LSAT_1_V5_GN_6_114080
2. ent-kaurenol + NADPH + H+ + dioxygen => ent-kaurenal + NADP+ + 2 H2O (EC 1.14.13.78)
   enzyme: ent-kaurenol 19-dehydrogenase, encoded by LSAT_1_V5_GN_4_123301, LSAT_1_V5_GN_4_123261, LSAT_1_V5_GN_6_114080
3. ent-kaurenal + NADPH + dioxygen => ent-kaur-16-en-19-oate + NADP+ + H2O (EC 1.14.13.78)
   enzyme: ent-kaurenal 19-hydroxylase, encoded by LSAT_1_V5_GN_4_123301, LSAT_1_V5_GN_4_123261, LSAT_1_V5_GN_6_114080
4. ent-kaur-16-en-19-oate + a reduced [NADPH-hemoprotein reductase] + dioxygen => steviol + an oxidized [NADPH-hemoprotein reductase] + H2O (EC 1.14.14.M48)
   no enzyme is linked to this step in the database

Genes (3): LSAT_1_V5_GN_4_123301, LSAT_1_V5_GN_4_123261, LSAT_1_V5_GN_6_114080

Pathway name: steviol biosynthesis

Identifier: PWY-7070
Pathway class: Diterpenoid Biosynthesis
Linked pathways: steviol -> steviol glucoside biosynthesis (rebaudioside A biosynthesis); ent-kaur-16-en-19-oate -> GA12 biosynthesis
Expected taxonomic range: Spermatophyta
Expected taxonomic range: Spermatophyta
References: PMID 19000919, 19131254, 18329674, 8806729, 14561506, 17397883

Summary (from the reference record of this pathway):
The diterpenoid steviol is the aglycone precursor of the sweet principles in Stevia rebaudiana representing the entry compound to the steviol glucoside biosynthesis. Steviol has been reported to show promise as cancer preventive agent in various in vitro anticancer tests [PMID 19131254], offer therapeuthic benefits through anti-inflammatory and immunomodulatory actions [PMID 19000919] and is involved in the regulation of plant growth processes [PMID 18329674] but is generally considered less efficient than the corresponding glucosides (see steviol glucoside biosynthesis (rebaudioside A biosynthesis)). The steviol biosynthesis shares at least four steps with the biosynthesis of the diterpenoid plant hormone gibberellin A12 (see GA12 biosynthesis). Therefore, the C-13 hydroxylation of ent-kaur-16-en-19-oate is not only the first committed step towards the formation of the various steviol glucosides by a number of glucosyltransferases but also an important divergence point away from the gibberellin biosynthesis. There has been some controversy with regard to the characterization of the ent-kaurenoic acid 13-hydroxylase. The enzyme was reported to have been purified to homogeneity from the stroma of Stevia rebaudiana and shown to catalyze the formation of steviol from ent-kaurenoic acid [PMID 8806729]. However, other authors, e.g. [PMID 14561506] [PMID 17397883] have argued that the nature of the reported enzyme is inconsistent with other oxidases in the pathway with regard to cell localization and that the reported N-terminal sequence used in other laboratories failed in cloning the gene or gene fragments. Instead a patent was filed from the above mentioned authors (Brandle, J., Richman, A.) that reported various genes with kaurenoic acid 13-hydroxylase activity. More research is needed to clarify the question whether or not one and/or the other of the reported genes and enzymes represent the kaurenoic acid 13-hydroxylase in question.
